Protein homeostasis > ubiquitin-proteasome system > ubiquitin-fold protein conjugation > ubiquitin conjugation (ubiquitylation) > ubiquitin-ligase E3 activities > RING-domain E3 ligase activities > RING-H2-class ligase activities > BTL-subclass ligase
Glycine max, MapMan bin assignment (PLAZA 5.0)

Identifier: 19.2.2.1.4.3.3.2
Parent bin: Protein homeostasis > ubiquitin-proteasome system > ubiquitin-fold protein conjugation > ubiquitin conjugation (ubiquitylation) > ubiquitin-ligase E3 activities > RING-domain E3 ligase activities > RING-H2-class ligase activities

Genes assigned to this bin (24):
LOC100797923, LOC100818686, LOC100797586, LOC100792874, Glyma.02G276700, LOC100819514, LOC100784876, LOC100784504, LOC100789228, LOC100807324, LOC121172634, LOC100813674, LOC100800933, LOC100802200, LOC100787242, LOC100784364, LOC106796723, LOC100784822, LOC100798563, LOC100780991, LOC100785289, LOC100787523, LOC100792020, LOC100804867
